Regulon: Sobic.007G155900 targets
Species: Sorghum bicolor
Database: PlantRegMap
Method: promoter scan with the factor's binding motif, no further support

Genes with the motif in their promoter (485):
Sobic.005G122700, Sobic.009G101300, Sobic.004G297400, Sobic.006G200600, Sobic.010G088600, Sobic.002G045000, Sobic.004G298800, Sobic.007G002200, Sobic.007G179332, Sobic.009G055200, Sobic.006G260500, Sobic.006G124500, Sobic.003G293500, Sobic.010G023300, Sobic.004G201900, Sobic.002G375600, Sobic.001G440800, Sobic.001G422500, Sobic.002G376000, Sobic.003G323800, Sobic.008G192100, Sobic.005G111700, Sobic.001G070700, Sobic.007G187200, Sobic.008G140000,
Sobic.007G151700, Sobic.002G261400, Sobic.005G231600, Sobic.001G342800, Sobic.008G081900, Sobic.K004201, Sobic.001G399100, Sobic.005G124850, Sobic.006G085200, Sobic.007G105000, Sobic.010G150100, Sobic.002G159000, Sobic.006G220400, Sobic.008G016100, Sobic.009G183000, Sobic.006G071362, Sobic.007G121700, Sobic.002G175050, Sobic.008G065400, Sobic.010G160000, Sobic.001G076100, Sobic.001G373800, Sobic.004G279300, Sobic.004G330700, Sobic.008G040600,
Sobic.006G044301, Sobic.002G077600, Sobic.007G082100, Sobic.010G196300, Sobic.001G268200, Sobic.001G421200, Sobic.009G016201, Sobic.002G008100, Sobic.008G055100, Sobic.005G109500, Sobic.004G349000, Sobic.002G177900, Sobic.004G207700, Sobic.004G353700, Sobic.002G400400, Sobic.002G261450, Sobic.003G260900, Sobic.009G113800, Sobic.001G210900, Sobic.001G021601, Sobic.008G070350, Sobic.009G174000, Sobic.002G412700, Sobic.009G119501, Sobic.001G518900,
Sobic.005G092500, Sobic.001G042800, Sobic.006G002400, Sobic.001G155600, Sobic.002G428301, Sobic.009G109450, Sobic.002G059500, Sobic.009G043500, Sobic.007G161200, Sobic.005G026500, Sobic.007G200100, Sobic.001G107001, Sobic.007G196400, Sobic.001G543900, Sobic.009G023050, Sobic.002G318501, Sobic.001G371900, Sobic.006G146200, Sobic.001G143850, Sobic.008G062601, Sobic.009G161600, Sobic.003G010200, Sobic.010G023200, Sobic.009G081900, Sobic.005G222700,
Sobic.004G154800, Sobic.002G239300, Sobic.003G136100, Sobic.007G031300, Sobic.005G063500, Sobic.002G199200, Sobic.003G228000, Sobic.008G162400, Sobic.003G445200, Sobic.001G013701, Sobic.004G112600, Sobic.002G190800, Sobic.007G010350, Sobic.003G020900, Sobic.002G076200, Sobic.008G132600, Sobic.003G380900, Sobic.005G204300, Sobic.007G137900, Sobic.002G176100, Sobic.007G162700, Sobic.001G207800, Sobic.010G017200, Sobic.004G038850, Sobic.008G054000,
Sobic.002G350901, Sobic.001G531400, Sobic.002G143300, Sobic.009G093200, Sobic.001G158000, Sobic.005G151400, Sobic.010G068950, Sobic.002G093900, Sobic.008G018700, Sobic.004G021500, Sobic.010G029600, Sobic.001G418200, Sobic.002G110600, Sobic.002G172600, Sobic.003G013600, Sobic.002G056600, Sobic.005G198150, Sobic.007G168500, Sobic.001G312400, Sobic.007G226400, Sobic.005G156100, Sobic.001G273500, Sobic.001G381700, Sobic.007G008800, Sobic.010G249200,
Sobic.004G125800, Sobic.004G279601, Sobic.001G122000, Sobic.007G084100, Sobic.007G007000, Sobic.002G364700, Sobic.005G016550, Sobic.001G523000, Sobic.010G116900, Sobic.001G052800, Sobic.006G155200, Sobic.004G046200, Sobic.006G148500, Sobic.001G107550, Sobic.003G073133, Sobic.001G346401, Sobic.003G283300, Sobic.009G179100, Sobic.001G490700, Sobic.008G165000, Sobic.001G471400, Sobic.008G031350, Sobic.002G203900, Sobic.002G075800, Sobic.010G032000,
Sobic.001G163732, Sobic.001G107700, Sobic.003G369900, Sobic.003G385700, Sobic.010G038200, Sobic.009G123300, Sobic.002G400900, Sobic.003G178500, Sobic.004G094300, Sobic.002G312400, Sobic.003G233700, Sobic.008G112100, Sobic.001G225700, Sobic.003G118400, Sobic.001G436300, Sobic.007G077100, Sobic.003G357000, Sobic.003G400266, Sobic.007G205800, Sobic.005G202500, Sobic.005G035700, Sobic.008G186200, Sobic.010G031300, Sobic.007G187700, Sobic.001G295800,
Sobic.001G185900, Sobic.007G170300, Sobic.010G087900, Sobic.001G272000, Sobic.006G280400, Sobic.009G113200, Sobic.003G013000, Sobic.007G016750, Sobic.002G150866, Sobic.009G174100, Sobic.001G524100, Sobic.002G405700, Sobic.006G158700, Sobic.002G058900, Sobic.001G303200, Sobic.006G009600, Sobic.001G498800, Sobic.007G035800, Sobic.009G123700, Sobic.005G083100, Sobic.001G201500, Sobic.005G226100, Sobic.002G058500, Sobic.008G192800, Sobic.003G176900,
Sobic.007G205100, Sobic.002G071500, Sobic.003G293000, Sobic.001G052350, Sobic.003G386700, Sobic.003G245201, Sobic.002G284000, Sobic.010G214000, Sobic.003G270650, Sobic.002G427201, Sobic.009G240300, Sobic.001G267233, Sobic.002G420500, Sobic.008G165100, Sobic.005G005100, Sobic.004G160700, Sobic.002G073900, Sobic.002G110400, Sobic.001G160100, Sobic.004G027800, Sobic.003G235200, Sobic.003G176500, Sobic.005G145201, Sobic.002G237700, Sobic.005G203800,
Sobic.009G065200, Sobic.003G073620, Sobic.003G438000, Sobic.006G262200, Sobic.009G025200, Sobic.003G376900, Sobic.003G039300, Sobic.004G007200, Sobic.001G013000, Sobic.004G277900, Sobic.008G100600, Sobic.008G134401, Sobic.002G218700, Sobic.001G074500, Sobic.001G029200, Sobic.005G169800, Sobic.007G095200, Sobic.007G166200, Sobic.010G178900, Sobic.007G000100, Sobic.002G293500, Sobic.005G083160, Sobic.007G126300, Sobic.010G024600, Sobic.003G084700,
Sobic.002G127400, Sobic.008G114800, Sobic.005G103700, Sobic.003G386600, Sobic.001G353600, Sobic.004G181100, Sobic.005G051200, Sobic.007G111200, Sobic.004G088800, Sobic.007G065100, Sobic.009G001100, Sobic.003G259200, Sobic.001G048900, Sobic.007G124100, Sobic.009G108400, Sobic.004G270500, Sobic.003G101100, Sobic.003G286000, Sobic.004G207600, Sobic.010G239500, Sobic.007G022900, Sobic.010G150575, Sobic.006G176500, Sobic.009G100700, Sobic.001G305800,
Sobic.002G096400, Sobic.002G354000, Sobic.009G103000, Sobic.001G203000, Sobic.003G335400, Sobic.006G234601, Sobic.001G123650, Sobic.003G233800, Sobic.006G020200, Sobic.006G218400, Sobic.001G093000, Sobic.001G507966, Sobic.007G075301, Sobic.010G050750, Sobic.008G139900, Sobic.001G108100, Sobic.001G265000, Sobic.009G025100, Sobic.003G123600, Sobic.001G377200, Sobic.002G255700, Sobic.010G068300, Sobic.002G108900, Sobic.010G225201, Sobic.003G108100,
Sobic.008G028600, Sobic.005G021300, Sobic.004G015400, Sobic.003G392425, Sobic.002G014200, Sobic.001G024400, Sobic.007G036000, Sobic.001G531500, Sobic.002G387600, Sobic.008G156300, Sobic.002G243800, Sobic.005G069166, Sobic.001G234733, Sobic.010G114400, Sobic.009G128500, Sobic.005G055300, Sobic.004G319050, Sobic.010G173500, Sobic.005G206300, Sobic.004G021300, Sobic.009G161700, Sobic.002G027166, Sobic.002G070000, Sobic.004G299000, Sobic.006G227200,
Sobic.008G054100, Sobic.003G179350, Sobic.002G031800, Sobic.002G369100, Sobic.002G148900, Sobic.001G450100, Sobic.002G133800, Sobic.002G416250, Sobic.001G046100, Sobic.002G076400, Sobic.007G086701, Sobic.008G105600, Sobic.007G144400, Sobic.001G054900, Sobic.002G262850, Sobic.001G143200, Sobic.004G349100, Sobic.010G023066, Sobic.008G138000, Sobic.001G138300, Sobic.010G007800, Sobic.008G172600, Sobic.010G182966, Sobic.002G214800, Sobic.008G075800,
Sobic.004G189600, Sobic.002G245400, Sobic.007G224300, Sobic.004G118800, Sobic.009G142000, Sobic.004G102800, Sobic.010G157300, Sobic.003G140500, Sobic.001G355700, Sobic.002G096201, Sobic.003G384900, Sobic.001G395400, Sobic.007G069450, Sobic.001G041900, Sobic.007G045500, Sobic.007G204000, Sobic.007G075250, Sobic.001G069800, Sobic.003G057000, Sobic.003G441100, Sobic.002G387701, Sobic.004G248400, Sobic.010G037600, Sobic.007G043200, Sobic.010G210400,
Sobic.003G438100, Sobic.007G011700, Sobic.010G159900, Sobic.003G021300, Sobic.002G141800, Sobic.010G197000, Sobic.003G206800, Sobic.010G034100, Sobic.005G210400, Sobic.001G204700, Sobic.003G220100, Sobic.003G441200, Sobic.002G054400, Sobic.004G014200, Sobic.006G263100, Sobic.001G252500, Sobic.009G110000, Sobic.002G061900, Sobic.001G199900, Sobic.003G092500, Sobic.007G163433, Sobic.002G046500, Sobic.002G089300, Sobic.003G203200, Sobic.003G020100,
Sobic.007G164500, Sobic.001G215000, Sobic.005G033600, Sobic.004G247700, Sobic.003G153400, Sobic.009G072100, Sobic.004G155400, Sobic.002G271100, Sobic.001G395600, Sobic.007G045900, Sobic.001G075700, Sobic.002G091600, Sobic.002G031900, Sobic.001G501600, Sobic.008G111300, Sobic.003G170200, Sobic.006G208100, Sobic.009G026400, Sobic.004G235801, Sobic.009G054500, Sobic.007G161300, Sobic.001G481900, Sobic.003G442200, Sobic.006G011200, Sobic.002G233100,
Sobic.003G162400, Sobic.010G264100, Sobic.010G033700, Sobic.003G431100, Sobic.008G098900, Sobic.005G100900, Sobic.007G213100, Sobic.010G045600, Sobic.004G039500, Sobic.010G168400, Sobic.006G226700, Sobic.003G120700, Sobic.003G125266, Sobic.005G217000, Sobic.001G189400, Sobic.001G236050, Sobic.004G004300, Sobic.006G265100, Sobic.005G040400, Sobic.009G026300, Sobic.001G442700, Sobic.004G277800, Sobic.001G050300, Sobic.010G074800, Sobic.003G134700,
Sobic.004G300400, Sobic.008G034300, Sobic.010G246300, Sobic.006G240000, Sobic.003G066600, Sobic.003G196400, Sobic.008G144300, Sobic.007G200900, Sobic.004G289600, Sobic.010G087050
